Threonine and Lysine Metabolism in Streptomyces viridochromogenes DSM 40736
Subsystem of EMBL GEMs Streptomyces viridochromogenes DSM 40736, a genome-scale metabolic model of Streptomyces viridochromogenes DSM 40736. It holds 13 reactions and 23 genes.
The model file names no subsystems; reactions are grouped by the subsystem or pathway that their identifiers have in BiGG, VMH, KEGG or MetaCyc, so a group may be only a fragment of its pathway.

1. Aspartate kinase, EC 2.7.2.4
   L-Aspartate + ATP <-> 4-Phospho-L-aspartate + ADP  (cytosol)
   Genes: WP_003991839.1

2. Aspartate-semialdehyde dehydrogenase, EC 1.2.1.11
   L-Aspartate 4-semialdehyde + NADP+ + Phosphate <-> 4-Phospho-L-aspartate + H+ + NADPH  (cytosol)
   Genes: WP_003990279.1 or WP_003991840.1

3. L-allo-threonine dehydrogenase, EC 1.1.1.381
   L-Allo-threonine + NADP+ <-> L-2-Amino-3-oxobutanoate + H+ + NADPH  (cytosol)
   Genes: WP_003992087.1 or WP_039933400.1

4. Homoserine dehydrogenase (NADPH), EC 1.1.1.3
   L-Homoserine + NADP+ <-> L-Aspartate 4-semialdehyde + H+ + NADPH  (cytosol)
   Genes: WP_039933665.1

5. Dihydrodipicolinate synthase
   L-Aspartate 4-semialdehyde + Pyruvate -> 2,3-Dihydrodipicolinate + H+ + 2 H2O  (cytosol)
   Genes: WP_003990120.1 or WP_003993380.1 or WP_003994284.1

6. Dihydrodipicolinate reductase (NADPH), EC 1.3.1.26
   2,3-Dihydrodipicolinate + H+ + NADPH -> NADP+ + 2,3,4,5-Tetrahydrodipicolinate  (cytosol)
   Genes: WP_003993375.1

7. Tetrahydrodipicolinate succinylase, EC 2.3.1.117
   H2O + Succinyl-CoA + 2,3,4,5-Tetrahydrodipicolinate -> CoA + N-Succinyl-2-L-amino-6-oxoheptanedioate  (cytosol)
   Genes: WP_003989427.1

8. Succinyldiaminopimelate transaminase, EC 2.6.1.17
   2-Oxoglutarate + N-Succinyl-LL-2,6-diaminoheptanedioate <-> L-Glutamate + N-Succinyl-2-L-amino-6-oxoheptanedioate  (cytosol)
   Genes: WP_003992747.1 or WP_039933260.1

9. Homoserine kinase, EC 2.7.1.39
   ATP + L-Homoserine -> ADP + H+ + O-Phospho-L-homoserine  (cytosol)
   Genes: WP_003992972.1

10. Threonine synthase, EC 4.2.3.1
   H2O + O-Phospho-L-homoserine -> Phosphate + L-Threonine  (cytosol)
   Genes: WP_003991134.1 or WP_003992971.1

11. Succinyl-diaminopimelate desuccinylase, EC 3.5.1.18
   H2O + N-Succinyl-LL-2,6-diaminoheptanedioate -> LL-2,6-Diaminoheptanedioate + Succinate  (cytosol)
   Genes: WP_003992750.1 or WP_003994102.1

12. Diaminopimelate epimerase, EC 5.1.1.7
   LL-2,6-Diaminoheptanedioate <-> Meso-2,6-Diaminoheptanedioate  (cytosol)
   Genes: WP_003993432.1

13. Diaminopimelate decarboxylase, EC 4.1.1.20
   Meso-2,6-Diaminoheptanedioate + H+ -> CO2 + L-Lysine  (cytosol)
   Genes: WP_003990741.1 or WP_003992969.1 or WP_003993492.1 or WP_039933923.1

Genes: WP_003990279.1, WP_003991840.1, WP_003991839.1, WP_003992087.1, WP_039933400.1, WP_003990741.1, WP_003992969.1, WP_003993492.1, WP_039933923.1, WP_003993432.1, WP_003993375.1, WP_003990120.1, WP_003993380.1, WP_003994284.1, WP_039933665.1, WP_003992972.1, WP_003992750.1, WP_003994102.1, WP_003992747.1, WP_039933260.1, WP_003989427.1, WP_003991134.1, WP_003992971.1